MapMan bin: Protein modification > phosphorylation
Species: Cyanidioschyzon merolae
Database: MapMan bin assignment (Mercator4 X4, Ensembl Plants 39)
Identifier: 18.8
Parent bin: Protein modification
Child terms with annotated genes: Protein modification > phosphorylation > TKL kinase superfamily (8); Protein modification > phosphorylation > STE kinase superfamily (4); Protein modification > phosphorylation > CMGC kinase superfamily (9); Protein modification > phosphorylation > CK kinase superfamily (1); Protein modification > phosphorylation > CAMK kinase superfamily (1); Protein modification > phosphorylation > AGC kinase superfamily (3); Protein modification > phosphorylation > atypical kinase families (14); Protein modification > phosphorylation > Aurora kinase (1); Protein modification > phosphorylation > BUD32 kinase (1); Protein modification > phosphorylation > PEK kinase (1); Protein modification > phosphorylation > TTK kinase (2); Protein modification > phosphorylation > WEE kinase (1); Protein modification > phosphorylation > TSL/TOUSLED kinase (1)

Protein modification > phosphorylation > TKL kinase superfamily (8):
CYME_CMO173C, CYME_CMD015C, CYME_CMR089C, CYME_CMQ457C, CYME_CMP015C, CYME_CMG108C, CYME_CMS469C, CYME_CMO051C

Protein modification > phosphorylation > STE kinase superfamily (4):
- CYME_CMQ204C (Ste20/SPS1-like serine/threonine kinase)
- CYME_CMS384C (MAP kinase kinase kinase, cdc15-like epsilon-type)
- CYME_CMR183C (WNK-like protein kinase)
- CYME_CMS345C (Sps1-like serine/threonine kinase)

Protein modification > phosphorylation > CMGC kinase superfamily (9):
- CYME_CMS295C (MAP kinase)
- CYME_CMH056C (protein kinase YAK1)
- CYME_CMP128C (casein kinase II, alpha subunit)
- CYME_CMQ209C (MAP kinase)
- CYME_CMM005C (probable protein kinase CK2 regulatory subunit CK2B1)
- CYME_CMN139C (CDK-activating kinase)
- CYME_CMQ039C (MAP kinase)
- CYME_CME119C (cyclin dependent kinase, A-type)
- CYME_CMR245C (LAMMER-like dual specificity kinase)

Protein modification > phosphorylation > CK kinase superfamily (1):
- CYME_CMS377C (casein kinase I)

Protein modification > phosphorylation > CAMK kinase superfamily (1):
- CYME_CMF139C (serine/threonine protein kinase SNF1)

Protein modification > phosphorylation > AGC kinase superfamily (3):
CYME_CMP312C, CYME_CMR193C, CYME_CMT328C

Protein modification > phosphorylation > atypical kinase families (14):
CYME_CMA056C, CYME_CMB043C, CYME_CMG075C, CYME_CMG161C, CYME_CMG167C, CYME_CML057C, CYME_CMN075C, CYME_CMN159C, CYME_CMO046C, CYME_CMP122C, CYME_CMQ260C, CYME_CMR018C, CYME_CMS164C, CYME_CMT177C

Protein modification > phosphorylation > Aurora kinase (1):
CYME_CMQ044C

Protein modification > phosphorylation > BUD32 kinase (1):
- CYME_CMT481C (similar to p53-related protein kinase)

Protein modification > phosphorylation > PEK kinase (1):
- CYME_CMK039C (photoregulatory zinc-finger protein COP1)

Protein modification > phosphorylation > TTK kinase (2):
CYME_CMB108C, CYME_CMB064C

Protein modification > phosphorylation > WEE kinase (1):
- CYME_CMT590C (CDK tyrosine kinase WEE1)

Protein modification > phosphorylation > TSL/TOUSLED kinase (1):
CYME_CMQ173C
